NMNAT3: predicted functional interactions
Reactome functional interaction network. Organism: Homo sapiens.

NMNAT3 has a predicted functional interaction (classifier score) with NMNAT1 (0.96), NMNAT2 (0.96).